Organism: Mus musculus (translated from human by orthology)
Evidence: text mining, prediction, high-throughput screens or automatic expansion of pathway diagrams; not curated as such by hand

Text-mined or predicted regulation:
Transcription factors without a cited paper, each regulates transcription of [this gene product]: Ctcf, Egr1, Esr1, Gata2, Gata3, Tfap2c [PAZAR, DoRothEA confidence D]; Hnf4a [HOCOMOCO, PAZAR, DoRothEA confidence C]; Thap1, Zfp273, Zfp457, Zfp58, Zfp595, Zfp708, Zfp738, Zfp85, Znf728 [ReMap, DoRothEA confidence D]

Target: Homer3
Identifier: Q99JP6
Protein name: Homer protein homolog 3